Organism: Neochlamydia S13, genome GCF_000648235.2 (Chlamydiota); 1 of 16 orthologous groups of one pathway present.

- Mdh, Malate dehydrogenase (COG0039; EC 1.1.1.37): TY21_RS02415 (WP_042241838.1, 336 aa)
Not found in this genome: GltA (COG0372), AcnA (COG1048), AcnB (COG1049), Icd (COG0538), IcdM (COG2838), LeuB (COG0473), SucA (COG0567), SucD (COG0074), SucC (COG0045), SdhA (COG1053), SdhB/FrdB (COG0479), TtdA (COG1951), FumA (COG1838), FumC (COG0114), AllD (COG2055)

Pathway or system: TCA cycle.
